# Protein modification > phosphorylation > CAMK protein kinase superfamily > SNF1-related SnRK1 kinase complex > regulatory subunit beta

Organism: Ananas comosus
Source: MapMan bin assignment (PLAZA 5.0)

Genes assigned to this bin (7):
LOC109709545, LOC109720972, Aco001734, Aco010202, Aco019258, Aco024571, Aco010407

Identifier: 18.4.5.1.2
Parent bin: Protein modification > phosphorylation > CAMK protein kinase superfamily > SNF1-related SnRK1 kinase complex
